# Pyrimidine metabolism - Seohaeicola saemankumensis ac14
KEGG pathway ssak00240
Organism: Seohaeicola saemankumensis ac14
The steps and any description are KEGG's general ones. This genome's genes are matched to them by orthology.
Only part of this genome's gene assignments is listed here.
Class: Metabolism > Nucleotide metabolism

Reactions:
- Uracil <=> 5,6-Dihydrouracil. 5,6-Dihydrouracil + NAD+ <=> Uracil + NADH + H+ (R00977, EC 1.3.1.1). Catalysed by dihydropyrimidine dehydrogenase (NAD+) subunit PreA: preA (ABWH93_12995).
- Thymine <=> (R)-5,6-Dihydrothymine. (R)-5,6-Dihydrothymine + NAD+ <=> Thymine + NADH + H+ (R11026, EC 1.3.1.1). Catalysed by dihydropyrimidine dehydrogenase (NAD+) subunit PreA: preA.
- L-Glutamine => Carbamoyl phosphate. 2 ATP + L-Glutamine + HCO3- + H2O <=> 2 ADP + Orthophosphate + L-Glutamate + Carbamoyl phosphate (R00575, EC 6.3.5.5). Catalysed by carbamoyl-phosphate synthase large subunit: carB (ABWH93_16375); carbamoyl-phosphate synthase small subunit: carA (ABWH93_19270).
- Orotidine 5'-phosphate => UMP. Orotidine 5'-phosphate <=> UMP + CO2 (R00965, EC 4.1.1.23). Catalysed by orotidine-5'-phosphate decarboxylase: pyrF (ABWH93_12070).
- dUMP => dTMP. 5,10-Methylenetetrahydrofolate + dUMP + NADPH + H+ <=> Tetrahydrofolate + dTMP + NADP+ (R06613, EC 2.1.1.148). Catalysed by thymidylate synthase (FAD): thyX (ABWH93_18775).
- dTMP => dTDP. ATP + dTMP <=> ADP + dTDP (R02094, EC 2.7.4.9). Catalysed by dTMP kinase: tmk (ABWH93_06945).
- dUMP => dUDP. ATP + dUMP <=> ADP + dUDP (R02098, EC 2.7.4.9). Catalysed by dTMP kinase: tmk.
- dTTP => dTMP. dTTP + H2O <=> dTMP + Diphosphate (R11323, EC 3.6.1.9). Catalysed by nucleoside triphosphate diphosphatase: mazG (ABWH93_20810).
- UTP => UMP. UTP + H2O <=> UMP + Diphosphate (R00662, EC 3.6.1.9). Catalysed by nucleoside triphosphate diphosphatase: mazG.
- CTP => CMP. CTP + H2O <=> CMP + Diphosphate (R00515, EC 3.6.1.9). Catalysed by nucleoside triphosphate diphosphatase: mazG.
